MapMan bin: Protein biosynthesis > organelle machinery > plastidial ribosome > small ribosomal subunit proteome > component psRPS13 or mtRPS13
Species: Quercus lobata
Database: MapMan bin assignment (PLAZA 5.0)
Identifier: 17.7.2.2.13
Parent bin: Protein biosynthesis > organelle machinery > plastidial ribosome > small ribosomal subunit proteome

Genes assigned to this bin (3):
- LOC115960501 (30S ribosomal protein S13, chloroplastic-like)
- LOC115960502 (small ribosomal subunit protein S13, mitochondrial-like)
- LOC115975745 (small ribosomal subunit protein S13, mitochondrial-like)
